Organism: Mycolicibacterium chubuense NBB4. Proteins placed by automatic annotation (unreviewed entries).

Member: thymidylate synthase (EC 2.1.1.45). Genes: thyA (Mycch_2081, I4BHV7)
  dUMP + (6R)-5,10-methylene-5,6,7,8-tetrahydrofolate = 7,8-dihydrofolate + dTMP [RHEA:12104]
Member: thymidylate synthase (FAD) (EC 2.1.1.148). Genes: thyX (Mycch_2084, I4BHW0)
  dUMP + (6R)-5,10-methylene-5,6,7,8-tetrahydrofolate + NADPH + H(+) = dTMP + (6S)-5,6,7,8-tetrahydrofolate + NADP(+) [RHEA:29043]

Pathway: dTTP biosynthesis (pyrimidine metabolism) in Mycolicibacterium chubuense NBB4.
